D-alanine biosynthesis in Pedobacter roseus

Class: Amino-acid biosynthesis. Proteins placed by automatic annotation (unreviewed entries).

Sub-pathway: D-alanine from L-alanine
Step 1 of 1: alanine racemase (EC 5.1.1.1). Genes: H9L23_05885 (A0A7G9QJU9)
  L-alanine = D-alanine [RHEA:20249]
